Protein biosynthesis > mRNA quality control > NMD Nonsense-Mediated Decay > eRF1-eRF3 aberrant mRNA detection complex
Lupinus albus, MapMan bin assignment (PLAZA 5.0)

Identifier: 17.3.2.1
Parent bin: Protein biosynthesis > mRNA quality control > NMD Nonsense-Mediated Decay
Child terms with annotated genes: Protein biosynthesis > mRNA quality control > NMD Nonsense-Mediated Decay > eRF1-eRF3 aberrant mRNA detection complex > component eRF1 (3); Protein biosynthesis > mRNA quality control > NMD Nonsense-Mediated Decay > eRF1-eRF3 aberrant mRNA detection complex > GTPase component eRF3 (3)

Protein biosynthesis > mRNA quality control > NMD Nonsense-Mediated Decay > eRF1-eRF3 aberrant mRNA detection complex > component eRF1 (3):
Lalb_Chr02g0156981, Lalb_Chr06g0173861, Lalb_Chr22g0353901

Protein biosynthesis > mRNA quality control > NMD Nonsense-Mediated Decay > eRF1-eRF3 aberrant mRNA detection complex > GTPase component eRF3 (3):
Lalb_Chr16g0387211, Lalb_Chr09g0330591, Lalb_Chr05g0221891
